Acinetobacter baumannii MDR-ZJ06

Carbohydrate-active enzymes of this genome, by CAZy family (locus or protein name [GenBank protein]).
Taxonomy ID: 497978
Lineage: cellular organisms; Bacteria; Pseudomonadati; Pseudomonadota; Gammaproteobacteria; Moraxellales; Moraxellaceae; Acinetobacter; Acinetobacter calcoaceticus/baumannii complex; Acinetobacter baumannii
Glycoside Hydrolases (GH) in 19 proteins; GlycosylTransferases (GT) in 24 proteins; Carbohydrate Esterases (CE) in 4 proteins; Carbohydrate-Binding Modules (CBM) in 5 proteins

GH3 (1): ABZJ_00534 [AEP04994.1]
GH23 (5): ABZJ_03084 [AEP07544.1]; ABZJ_03087 [AEP07547.1]; ABZJ_03406 [AEP07866.1]; ABZJ_00201 [AEP04661.2]; ABZJ_02602 [AEP07062.2]
GH23+CBM50+CBM50+CBM50+CBM50+CBM50+CBM50+CBM50+CBM50 (1): ABZJ_01244 [AEP05704.1]
GH25 (1): ABZJ_00210 [AEP04670.1]
GH33 (1): ABZJ_02864 [AEP07324.1]
GH103 (2): ABZJ_02709 [AEP07169.1]; ABZJ_00028 [AEP04488.1]
GH108 (5): ABZJ_02327 [AEP06787.1]; ABZJ_01368 [AEP05828.1]; ABZJ_02587 [AEP07047.1]; ABZJ_02847 [AEP07307.1]; ABZJ_01215 [AEP05675.2]
GHnc (2): ABZJ_02988 (MltG) [AEP07448.1]; ABZJ_02710 [AEP07170.1]
GT2 (7): ABZJ_02514 [AEP06974.1]; ABZJ_01041 [AEP05501.1]; ABZJ_03051 [AEP07511.1]; ABZJ_02948 [AEP07408.1]; ABZJ_00554 [AEP05014.1]; ABZJ_03335 [AEP07795.1]; ABZJ_02560 [AEP07020.1]
GT4 (5): ABZJ_00471 [AEP04931.1]; ABZJ_03334 [AEP07794.1]; ABZJ_00536 [AEP04996.1]; ABZJ_00090 [AEP04550.1]; ABZJ_04260 [AYK13725.1]
GT19 (1): ABZJ_01859 [AEP06319.1]
GT20 (1): ABZJ_00803 (fragment) [AEP05263.2]
GT25 (1): ABZJ_03332 [AEP07792.2]
GT28 (1): ABZJ_03726 [AEP08186.1]
GT30 (1): ABZJ_03701 [AEP08161.1]
GT51 (3): ABZJ_02674 [AEP07134.1]; ABZJ_01093 [AEP05553.1]; ABZJ_03580 [AEP08040.2]
GT52 (1): ABZJ_04255 [AYK13724.1]
GT83 (1): ABZJ_03053 [AEP07513.1]
GT119 (2): ABZJ_02708 (RodA) [AEP07168.1]; ABZJ_00296 (FtsW) [AEP04756.1]
CE4 (2): ABZJ_02515 [AEP06975.1]; ABZJ_03740 (PuuE) [AEP08200.2]
CE4+GH153 (1): ABZJ_01040 [AEP05500.1]
CE11 (1): ABZJ_03720 [AEP08180.1]
CBM50 (4): ABZJ_00192 [AEP04652.1]; ABZJ_02886 [AEP07346.1]; ABZJ_00820 [AEP05280.1]; ABZJ_04185 [AYK13722.1]